Pathway: Proximal tubule bicarbonate reclamation - Ursus maritimus (polar bear)
KEGG pathway umr04964
Organism: Ursus maritimus (polar bear) (Eukaryotes > Animals > Mammals > Carnivora)
Derived from the reference map by orthology, which does not show that the pathway is active here.
Class: Organismal Systems > Excretory system

One of the major tasks of the renal proximal tubule (PT) is to secrete acid into the tubule lumen, thereby reabsorbing approximately 80% of the filtered bicarbonate (HCO3(-)), as well as generating "new HCO3(-)" for regulating blood pH. In the tubular lumen, filtered HCO3(-) combines with H(+) in a reaction catalyzed by CA IV. The CO2 thus produced rapidly diffuses into the tubular cells and is combined with water to produce intracellular H(+) and HCO3(-), catalyzed by soluble cytoplasmic CA II. HCO3(-) is then cotransported with Na(+) into blood via the NBC-1. The intracellular H(+) produced by CA II is secreted into the tubular lumen predominantly via the NHE-3. The PT creates the "new HCO3(-)" by taking glutamine and metabolizing it to two molecules each of NH4(+) and HCO3(-). The NH4(+) is excreted into the tubular lumen, and the HCO3(-) , which is "new HCO3(-) ," is returned to the blood, where it replaces the HCO3(-) lost earlier in the titration of nonvolatile acids.

## Genes
SLC9A3 (103679269): LOW QUALITY PROTEIN: sodium/hydrogen exchanger 3 [K12040]
CA4 (103667321): carbonic anhydrase 4 [K18246; EC 4.2.1.1]
AQP1 (103658944): aquaporin-1 [K09864]
CA2 (103661462): carbonic anhydrase 2 isoform X1 [K18245; EC 4.2.1.1]
SLC4A4 (103665297): electrogenic sodium bicarbonate cotransporter 1 [K13575]
ATP1A1 (103669413): sodium/potassium-transporting ATPase subunit alpha-1 [K01539; EC 7.2.2.13]
ATP1A2 (103672113): sodium/potassium-transporting ATPase subunit alpha-2 [K01539; EC 7.2.2.13]
ATP1A3 (103680185): sodium/potassium-transporting ATPase subunit alpha-3 [K01539; EC 7.2.2.13]
103672049: sodium/potassium-transporting ATPase subunit alpha-4 [K01539; EC 7.2.2.13]
ATP1B1 (103669178): sodium/potassium-transporting ATPase subunit beta-1 [K01540]
ATP1B3 (103678432): sodium/potassium-transporting ATPase subunit beta-3 isoform X1 [K01540]
ATP1B2 (103660367): sodium/potassium-transporting ATPase subunit beta-2 [K01540]
ATP1B4 (103680217): protein ATP1B4 [K01540]
SLC38A3 (103674804): LOW QUALITY PROTEIN: sodium-coupled neutral amino acid transporter 3 [K13576]
GLS2 (103656269): glutaminase liver isoform, mitochondrial [K01425; EC 3.5.1.2]
GLS (103659932): glutaminase kidney isoform, mitochondrial isoform X1 [K01425; EC 3.5.1.2]
GLUD1 (103668049): glutamate dehydrogenase 1, mitochondrial isoform X1 [K00261; EC 1.4.1.3]
SLC25A10 (103665817): mitochondrial dicarboxylate carrier [K13577]
MDH1 (103671312): malate dehydrogenase, cytoplasmic [K00025; EC 1.1.1.37]
PCK2 (103679274): phosphoenolpyruvate carboxykinase [GTP], mitochondrial isoform X2 [K01596; EC 4.1.1.32]
PCK1 (103670947): phosphoenolpyruvate carboxykinase, cytosolic [GTP] [K01596; EC 4.1.1.32]

## Compounds on the reference map, across all species
H2O; CO2; Ammonia; L-Glutamate; 2-Oxoglutarate; Oxaloacetate; L-Glutamine; Phosphoenolpyruvate; H+; (S)-Malate; Potassium cation; alpha-D-Glucose; HCO3-; Cl-; Sodium cation; Carbonic acid; NH4OH

## Related pathways
Glycolysis / Gluconeogenesis; Citrate cycle (TCA cycle); Tight junction
